Glycine, serine and threonine metabolism - Corynebacterium kalinowskii
KEGG pathway ckw00260
Organism: Corynebacterium kalinowskii (Prokaryotes > Bacteria > Actinomycetota > Corynebacterium)
Projected from a reference pathway through KEGG orthologs, so not all of it need apply to this organism.
Class: Metabolism > Amino acid metabolism

Serine is derived from 3-phospho-D-glycerate, an intermediate of glycolysis, and glycine is derived from serine. Threonine is an essential amino acid, which animals cannot synthesize. In bacteria and plants, threonine is derived from aspartate.

Threonine biosynthesis, aspartate => homoserine => threonine (module M00018, complete in this genome)
1. L-Aspartate => 4-Phospho-L-aspartate. ATP + L-Aspartate <=> ADP + 4-Phospho-L-aspartate (R00480, EC 2.7.2.4). Catalysed by aspartate kinase: lysC (CKALI_11010).
2. 4-Phospho-L-aspartate => L-Aspartate 4-semialdehyde. L-Aspartate 4-semialdehyde + Orthophosphate + NADP+ <=> 4-Phospho-L-aspartate + NADPH + H+ (R02291, EC 1.2.1.11). Catalysed by aspartate-semialdehyde dehydrogenase: asd (CKALI_11005).
3. L-Aspartate 4-semialdehyde <=> L-Homoserine. L-Homoserine + NAD+ <=> L-Aspartate 4-semialdehyde + NADH + H+ (R01773, EC 1.1.1.3). Catalysed by homoserine dehydrogenase: hom (CKALI_04460). Alternatively: L-Homoserine + NADP+ <=> L-Aspartate 4-semialdehyde + NADPH + H+ (R01775, EC 1.1.1.3). Catalysed by homoserine dehydrogenase: hom.
4. L-Homoserine => O-Phospho-L-homoserine. ATP + L-Homoserine <=> ADP + O-Phospho-L-homoserine (R01771, EC 2.7.1.39). Catalysed by homoserine kinase: thrB (CKALI_04470).
5. O-Phospho-L-homoserine => L-Threonine. O-Phospho-L-homoserine + H2O <=> L-Threonine + Orthophosphate (R01466, EC 4.2.3.1). Catalysed by threonine synthase: thrC (CKALI_04465).

Serine biosynthesis, glycerate-3P => serine (module M00020, complete in this genome)
1. 3-Phospho-D-glycerate <=> 3-Phosphonooxypyruvate. 3-Phospho-D-glycerate + NAD+ <=> 3-Phosphonooxypyruvate + NADH + H+ (R01513, EC 1.1.1.95). Catalysed by D-3-phosphoglycerate dehydrogenase / 2-oxoglutarate reductase: serA (CKALI_04825).
2. 3-Phosphonooxypyruvate <=> O-Phospho-L-serine. O-Phospho-L-serine + 2-Oxoglutarate <=> 3-Phosphonooxypyruvate + L-Glutamate (R04173, EC 2.6.1.52). Catalysed by phosphoserine aminotransferase: serC (CKALI_08710).
3. O-Phospho-L-serine => L-Serine. O-Phospho-L-serine + H2O <=> L-Serine + Orthophosphate (R00582, EC 3.1.3.3). Catalysed by phosphoserine phosphatase: serB1 (CKALI_02480).

Glycine cleavage system (module M00621, complete in this genome)
1. Glycine + Lipoylprotein <=> [Protein]-S8-aminomethyldihydrolipoyllysine + CO2 (R03425, EC 1.4.4.2). Catalysed by glycine cleavage system P protein (glycine dehydrogenase): gcvP (CKALI_03990).
2. [Protein]-S8-aminomethyldihydrolipoyllysine + Tetrahydrofolate <=> Dihydrolipoylprotein + 5,10-Methylenetetrahydrofolate + Ammonia (R04125, EC 2.1.2.10). Catalysed by glycine cleavage system T protein (aminomethyltransferase): gcvT (CKALI_03985).
3. Dihydrolipoylprotein => Lipoylprotein. Dihydrolipoylprotein + NAD+ <=> Lipoylprotein + NADH + H+ (R03815, EC 1.8.1.4). Catalysed by dihydrolipoyl dehydrogenase: lpd (CKALI_10660).
4. From the substrate of step 2: Glycine + Tetrahydrofolate => Ammonia + 5,10-Methylenetetrahydrofolate. Glycine + Tetrahydrofolate + NAD+ <=> 5,10-Methylenetetrahydrofolate + Ammonia + CO2 + NADH + H+ (R01221, EC 1.4.1.27). Catalysed by glycine cleavage system P protein (glycine dehydrogenase): gcvP; dihydrolipoyl dehydrogenase: lpd; glycine cleavage system T protein (aminomethyltransferase): gcvT; glycine cleavage system H protein: gcvH (CKALI_03980).

Further reactions
* Glycine <=> L-Serine. 5,10-Methylenetetrahydrofolate + Glycine + H2O <=> Tetrahydrofolate + L-Serine (R00945, EC 2.1.2.1). Catalysed by glycine hydroxymethyltransferase: glyA1 (CKALI_07970).
* L-Serine => Pyruvate. L-Serine <=> Pyruvate + Ammonia (R00220, EC 4.3.1.17, 4.3.1.19). Catalysed by L-serine dehydratase: sdaB (CKALI_06310); threonine dehydratase: ilvA (CKALI_07500).
* L-Threonine => 2-Oxobutanoate. L-Threonine <=> 2-Oxobutanoate + Ammonia (R00996, EC 4.3.1.19). Catalysed by threonine dehydratase: ilvA.
* L-Serine => L-Tryptophan. L-Serine + Indoleglycerol phosphate <=> L-Tryptophan + D-Glyceraldehyde 3-phosphate + H2O (R02722, EC 4.2.1.20). Catalysed by tryptophan synthase alpha chain: trpA (CKALI_12165); tryptophan synthase beta chain: trpB1 (CKALI_12135), trpB2 (CKALI_12160).
* D-Glycerate => 2-Phospho-D-glycerate. D-Glycerate + ATP <=> 2-Phospho-D-glycerate + ADP (R08572, EC 2.7.1.165). Catalysed by glycerate 2-kinase: garK (CKALI_07300).
* 2-Phospho-D-glycerate <=> 3-Phospho-D-glycerate (R01518, EC 5.4.2.11). Catalysed by 2,3-bisphosphoglycerate-dependent phosphoglycerate mutase: gpmA (CKALI_10565).

Compounds on the reference map, across all species
CO2; Ammonia; Pyruvate; Glycine; Glyoxylate; L-Aspartate; L-Serine; L-Tryptophan; L-Cysteine; Tetrahydrofolate; 2-Oxobutanoate; Choline; 5,10-Methylenetetrahydrofolate; Hydroxypyruvate; L-Threonine; 3-Phospho-D-glycerate; Sarcosine; D-Glycerate; L-Homoserine; Creatine; 5-Aminolevulinate; L-Aspartate 4-semialdehyde; Methylglyoxal; Betaine aldehyde; Guanidinoacetate; 2-Phospho-D-glycerate; Betaine; D-Serine; 1,3-Diaminopropane; O-Phospho-L-serine; N,N-Dimethylglycine; O-Phospho-L-homoserine; [Protein]-S8-aminomethyldihydrolipoyllysine; Aminoacetone; Lipoylprotein; L-Cystathionine; Phosphatidylserine; Dihydrolipoylprotein; 4-Phospho-L-aspartate; (R)-1-Aminopropan-2-ol; 3-Phosphonooxypyruvate; L-2,4-Diaminobutanoate; L-2-Amino-3-oxobutanoic acid; L-Allothreonine; Ectoine; N(gamma)-Acetyldiaminobutyrate; 5-Hydroxyectoine; N(alpha)-Acetyl-L-2,4-diaminobutyrate

Modules complete in this genome
* Serine biosynthesis, glycerate-3P => serine (M00020)
* Threonine biosynthesis, aspartate => homoserine => threonine (M00018)
* Glycine cleavage system (M00621)

Related pathways
* Glycolysis / Gluconeogenesis; Citrate cycle (TCA cycle); Purine metabolism; Alanine, aspartate and glutamate metabolism; Cysteine and methionine metabolism; Valine, leucine and isoleucine biosynthesis; Lysine biosynthesis; Arginine and proline metabolism; Cyanoamino acid metabolism; D-Amino acid metabolism; Glycerophospholipid metabolism; Pyruvate metabolism; Glyoxylate and dicarboxylate metabolism; Propanoate metabolism; Methane metabolism; Porphyrin metabolism; Sulfur metabolism
